# Predicted complex DMAC1-HRH1-TM7SF2-TMEM164 and others
Organism: Homo sapiens
Complex Portal accession: CPX-10840

Components:
TM7SF2 (Delta(14)-sterol reductase TM7SF2, UniProt O76062)
TSPAN15 (Tetraspanin-15, UniProt O95858)
HRH1 (Histamine H1 receptor, UniProt P35367)
TMEM164 (Transmembrane protein 164, UniProt Q5U3C3)
TMEM54 (Transmembrane protein 54, UniProt Q969K7)
DMAC1 (Distal membrane-arm assembly complex protein 1, UniProt Q96GE9)

hu.MAP: huMAP3_00384.1
Evidence: machine learning method evidence used in automatic assertion (ECO:0008004)